A KEGG organism pathway
Organism: Bradyrhizobium daqingense (Prokaryotes > Bacteria > Alphaproteobacteria > Bradyrhizobium)
Derived from the reference map by orthology, which does not show that the pathway is active here.
Only part of this genome's gene assignments is listed here.

[Reactions]
* Penicillin => Penicilloic acid. Penicillin + H2O <=> Penicilloic acid (R06363, EC 3.5.2.6). Catalysed by beta-lactamase class A: bla (LPJ38_02825).

The pathway described above: Penicillin and cephalosporin biosynthesis - Bradyrhizobium daqingense
KEGG pathway bdg00311
Class: Metabolism > Biosynthesis of other secondary metabolites
